Phospholipid metabolism in Vibrio marinisediminis

Class: Lipid metabolism. Proteins placed by automatic annotation (unreviewed entries).

Member: acyl phosphate:glycerol-3-phosphate acyltransferase (EC 2.3.1.275). Genes: plsY (H2O73_18105, A0A7W2FU42)
  an acyl phosphate + sn-glycerol 3-phosphate = a 1-acyl-sn-glycero-3-phosphate + phosphate [RHEA:34075]
Member: phosphate acyltransferase (EC 2.3.1.274). Genes: plsX (H2O73_05780, A0A7W2FPP5)
  a fatty acyl-[ACP] + phosphate = an acyl phosphate + holo-[ACP] [RHEA:42292]
